EMBL GEMs Lactobacillus oryzae JCM 18671 SG293: Methionine Metabolism
Organism: Lactobacillus oryzae JCM 18671 SG293
13 reactions and 6 genes.
The model file names no subsystems; reactions are grouped by the subsystem or pathway that their identifiers have in BiGG, VMH, KEGG or MetaCyc, so a group may be only a fragment of its pathway.

1. Adenosylhomocysteinase (AHCi), EC 3.3.1.1
   S-Adenosyl-L-homocysteine + H2O <-> Adenosine + L-Homocysteine  (cytosol)

2. Homocysteine S-methyltransferase (HCYSMT), EC 2.1.1.10
   S-Adenosyl-L-methionine + L-Homocysteine -> S-Adenosyl-L-homocysteine + H+ + L-Methionine  (cytosol)
   Genes: WP_051907253.1

3. S-adenosylhomocysteine nucleosidase (AHCYSNS), EC 3.2.2.9
   S-Adenosyl-L-homocysteine + H2O -> Adenine + S-Ribosyl-L-homocysteine  (cytosol)
   Genes: WP_034526193.1

4. S-ribosylhomocysteine cleavage enzyme (RHCCE), EC 4.4.1.21
   S-Ribosyl-L-homocysteine -> 4,5-dihydroxy-2,3-pentanedione + L-Homocysteine  (cytosol)
   Genes: WP_034525983.1

5. 4,5-dihydroxy-2,3-pentanedione cyclization (spontaneous) (DHPTDCs2)
   4,5-dihydroxy-2,3-pentanedione -> (2R,4S)-2-methyl-2,4-dihydroxydihydrofuran-3-one  (cytosol)
   Genes: none (spontaneous)

6. (2R,4S)-2-methyl-2,3,3,4-tetrahydroxytetrahydrofuran synthesis (spontaneous) (MTHTHFSs)
   H2O + (2R,4S)-2-methyl-2,4-dihydroxydihydrofuran-3-one -> (2R,4S)-2-methyl-2,3,3,4-tetrahydroxytetrahydrofuran  (cytosol)
   Genes: none (spontaneous)

7. Methionine synthase (METS), EC 2.1.1.13
   5-Methyltetrahydrofolate + L-Homocysteine -> H+ + L-Methionine + 5,6,7,8-Tetrahydrofolate  (cytosol)
   Genes: WP_034525958.1

8. Methionine adenosyltransferase (METAT), EC 2.5.1.6
   ATP + H2O + L-Methionine -> S-Adenosyl-L-methionine + Phosphate + Diphosphate  (cytosol)
   Genes: WP_034525812.1

9. Methionine g lyase (METGL), EC 4.4.1.11
   H2O + L-Methionine -> 2-Oxobutanoate + Ammonium + Methanethiol  (cytosol)

10. Methionine oxidation (spontaneous) (METOX1s)
   Hydrogen peroxide + L-Methionine -> H2O + L-Methionine Sulfoxide  (cytosol)
   Genes: none (spontaneous)

11. L-methionine-S-oxide reductase (METSOXR1), EC 1.8.4.14
   L-Methionine Sulfoxide + Reduced thioredoxin -> H2O + L-Methionine + Oxidized thioredoxin  (cytosol)
   Genes: WP_034527522.1

12. Methionine oxidation 2 (spontaneous) (METOX2s)
   Hydrogen peroxide + L-Methionine -> H2O + L-methionine-R-sulfoxide  (cytosol)
   Genes: none (spontaneous)

13. L-methionine-R-sulfoxide reductase (METSOXR2), EC 1.8.4.14
   L-methionine-R-sulfoxide + Reduced thioredoxin -> H2O + L-Methionine + Oxidized thioredoxin  (cytosol)
   Genes: WP_034527522.1